Organism: Secale cereale
Source: MapMan bin assignment (PLAZA 5.0)

Large subunit (4):
GWHGASIY015570, GWHGASIY037084, GWHGASIY042749, GWHGASIY043076

Small subunit (11):
GWHGASIY001730, GWHGASIY005870, GWHGASIY005871, GWHGASIY041714, GWHGASIY005868, GWHGASIY041713, GWHGASIY005890, GWHGASIY005869, GWHGASIY025681, GWHGASIY005872, GWHGASIY025677

MapMan bin: Photosynthesis > calvin cycle > ribulose-1,5-bisphosphat carboxylase/oxygenase (RuBisCo) activity > RuBisCo heterodimer
Identifier: 1.2.1.1
Parent bin: Photosynthesis > calvin cycle > ribulose-1,5-bisphosphat carboxylase/oxygenase (RuBisCo) activity
Child terms with annotated genes: Photosynthesis > calvin cycle > ribulose-1,5-bisphosphat carboxylase/oxygenase (RuBisCo) activity > RuBisCo heterodimer > large subunit (4); Photosynthesis > calvin cycle > ribulose-1,5-bisphosphat carboxylase/oxygenase (RuBisCo) activity > RuBisCo heterodimer > small subunit (11)
